Organism: Marchantia polymorpha
Source: MapMan bin assignment (MapMan store resource 538)

Genes assigned to this bin (1):
- mapoly0002s0343

MapMan bin: RNA processing > pre-RNA splicing > U2-type-intron-specific major spliceosome > U6-associated LSm accessory ribonucleoprotein complex > component LSm2
Identifier: 16.1.1.7.2
Parent bin: RNA processing > pre-RNA splicing > U2-type-intron-specific major spliceosome > U6-associated LSm accessory ribonucleoprotein complex
